Homologous recombination - Thermococcus profundus
KEGG pathway tprf03440
Organism: Thermococcus profundus (Prokaryotes > Archaea > Methanobacteriota > Thermococcus)
Projected from a reference pathway through KEGG orthologs, so not all of it need apply to this organism.
Class: Genetic Information Processing > Replication and repair

Homologous recombination (HR) is essential for the accurate repair of DNA double-strand breaks (DSBs), potentially lethal lesions. HR takes place in the late S-G2 phase of the cell cycle and involves the generation of a single-stranded region of DNA, followed by strand invasion, formation of a Holliday junction, DNA synthesis using the intact strand as a template, branch migration and resolution. It is investigated that RecA/Rad51 family proteins play a central role. The breast cancer susceptibility protein Brca2 and the RecQ helicase BLM (Bloom syndrome mutated) are tumor suppressors that maintain genome integrity, at least in part, through HR.

## Genes
A3L09_08345: single-stranded DNA endonuclease [K07462; EC 3.1.-.-]
A3L09_08865: transcriptional regulator [K03655; EC 5.6.2.4]
